Betaine biosynthesis via choline pathway in Nyssa sinensis

Class: Amine and polyamine biosynthesis. Proteins placed by automatic annotation (unreviewed entries).

Sub-pathway: betaine aldehyde from choline (monooxygenase route)
Step 1 of 1: choline monooxygenase (EC 1.14.15.7). Genes: F0562_009103 (A0A5J4ZY30), F0562_009102 (A0A5J5A052)
  choline + 2 reduced [2Fe-2S]-[ferredoxin] + O2 + 2 H(+) = betaine aldehyde hydrate + 2 oxidized [2Fe-2S]-[ferredoxin] + H2O [RHEA:17769]
